9691 (GEMsforTrophicLevels): Transport reactions (part 10 of 19)
Organism: Panthera pardus
4137 reactions and 598 genes.

reaction | equation | compartment | EC | gene rule | PMID
HMR_5437 | 2 Na+ [extracellular] + tauroursodeoxycholate [extracellular] -> 2 Na+ [cytosol] + tauroursodeoxycholate [cytosol] | several | - | SLC10A2 or SLC10A1 | 11076396, 11819755, 17404808, 6384004
HMR_5438 | glycoursodeoxycholate [extracellular] + 2 Na+ [extracellular] -> glycoursodeoxycholate [cytosol] + 2 Na+ [cytosol] | several | - | SLC10A2 or SLC10A1 | 11076396, 11819755, 17404808, 6384004
HMR_5440 | bilirubin [extracellular] -> bilirubin [cytosol] | several | - | - | 12883891, 12856180, 11023036, 1554704, 18021224, 4553030, 793184, 8725559, 8781017, 12739169
HMR_5993 | citrate [extracellular] + H+ [extracellular] -> citrate [cytosol] + H+ [cytosol] | several | - | - | -
HMR_5994 | citrate [extracellular] + Na+ [extracellular] -> citrate [cytosol] + Na+ [cytosol] | several | - | SLC13A5 or SLC13A2 | -
HMR_5995 | citrate [extracellular] + 2 Na+ [extracellular] -> citrate [cytosol] + 2 Na+ [cytosol] | several | - | SLC13A2 | -
HMR_5996 | citrate [extracellular] + 3 Na+ [extracellular] -> citrate [cytosol] + 3 Na+ [cytosol] | several | - | SLC7A6 or SLC13A3 | 12739168, 12915942
HMR_5997 | citrate [extracellular] + 4 Na+ [extracellular] -> citrate [cytosol] + 4 Na+ [cytosol] | several | - | SLC13A5 | 12915942
HMR_6057 | Na+ [extracellular] + Pi [extracellular] -> Na+ [cytosol] + Pi [cytosol] | several | - | SLC17A1 | 12811560
HMR_6247 | prostaglandin F2alpha [extracellular] -> prostaglandin F2alpha [cytosol] | several | - | SLC22A3 or SLC22A2 or LOC109245396 or SLCO2A1 | 12883891, 12856180, 11023036, 1554704, 18021224, 4553030, 793184, 8725559, 8781017, 12739169
HMR_6266 | prostaglandin D2 [extracellular] -> prostaglandin D2 [cytosol] | several | - | SLCO2A1 | 12883891, 12856180, 11023036, 1554704, 18021224, 4553030, 793184, 8725559, 8781017, 12739169
HMR_6406 | ATP [cytosol] + H2O [cytosol] + lipoic acid [extracellular] + 2 Na+ [extracellular] -> ADP [cytosol] + H+ [cytosol] + lipoic acid [cytosol] + 2 Na+ [cytosol] + Pi [cytosol] | several | - | SLC5A6 | 16415531
HMR_6424 | alpha-tocotrienol [cytosol] <-> alpha-tocotrienol [extracellular] | several | - | - | -
HMR_6439 | gamma-tocotrienol [extracellular] -> gamma-tocotrienol [cytosol] | several | - | - | -
HMR_6440 | gamma-tocotrienol [cytosol] <-> gamma-tocotrienol [endoplasmic reticulum] | several | - | - | -
HMR_6462 | gamma-tocopherol [cytosol] <-> gamma-tocopherol [extracellular] | several | - | - | -
HMR_6474 | alpha-tocopherol [cytosol] <-> alpha-tocopherol [extracellular] | several | - | SCARB1 and NPC1L1 | -
HMR_6512 | FAD [cytosol] <-> FAD [extracellular] | several | - | TRNT1 or MTMR2 or PLPP3 or PHPT1 or MTMR6 or PLPP2 or SGPP1 or SGPP2 or PLPP1 or MTREX or MTMR1 | 14977409, 17466261
HMR_6516 | hydrogen-cyanide [cytosol] <-> hydrogen-cyanide [extracellular] | several | - | - | -
HMR_6628 | retinol [extracellular] -> retinol [cytosol] | several | - | (RBP4 and RBP1 and STRA6) or (RBP4 and STRA6 and RBP2) | -
HMR 6629 | retinol [cytosol] <-> retinol [endoplasmic reticulum] | several | - | - | -
HMR_7109 | benzo[a]pyrene [extracellular] -> benzo[a]pyrene [cytosol] | several | - | - | -
HMR_7111 | naphthalene [extracellular] -> naphthalene [cytosol] | several | - | - | -
HMR_7113 | aflatoxin B1 [extracellular] -> aflatoxin B1 [cytosol] | several | - | - | -
HMR_7115 | trichloroethene [extracellular] -> trichloroethene [cytosol] | several | - | - | -
HMR_7117 | bromobenzene [extracellular] -> bromobenzene [cytosol] | several | - | - | -
HMR_7119 | 7,12-dimethylbenz[a]anthracene [extracellular] -> 7,12-dimethylbenz[a]anthracene [cytosol] | several | - | - | -
HMR_7121 | 4-(n-nitrosomethylamino)-1-(3-pyridyl)-1-butanone [extracellular] -> 4-(n-nitrosomethylamino)-1-(3-pyridyl)-1-butanone [cytosol] | several | - | - | -
HMR_7123 | 1-nitronaphthalene [extracellular] -> 1-nitronaphthalene [cytosol] | several | - | - | -
HMR_7125 | 1,1-dichloroethylene [extracellular] -> 1,1-dichloroethylene [cytosol] | several | - | - | -
HMR_7127 | 1,2-dibromoethane [extracellular] -> 1,2-dibromoethane [cytosol] | several | - | - | -
HMR_7223 | heparan sulfate proteoglycan [Golgi apparatus] -> heparan sulfate proteoglycan [extracellular] | several | - | - | -
HMR_7224 | heparan sulfate proteoglycan [extracellular] -> heparan sulfate proteoglycan [lysosome] | several | - | - | -
HMR_7253 | xylitol [cytosol] <-> xylitol [extracellular] | several | - | - | -
HMR_7372 | keratan sulfate I [Golgi apparatus] -> keratan sulfate I [extracellular] | several | - | - | -
HMR_7374 | keratan sulfate I [extracellular] -> keratan sulfate I [lysosome] | several | - | - | -
HMR_7453 | keratan sulfate II (core 2-linked) [Golgi apparatus] -> keratan sulfate II (core 2-linked) [extracellular] | several | - | - | -
HMR_7454 | keratan sulfate II (core 2-linked) [extracellular] -> keratan sulfate II (core 2-linked) [lysosome] | several | - | - | -
HMR_7482 | keratan sulfate II (core 4-linked) [Golgi apparatus] -> keratan sulfate II (core 4-linked) [extracellular] | several | - | - | -
HMR_7483 | keratan sulfate II (core 4-linked) [extracellular] -> keratan sulfate II (core 4-linked) [lysosome] | several | - | - | -
HMR_7499 | chondroitin sulfate A (GalNAc4S-GlcA) proteoglycan [Golgi apparatus] -> chondroitin sulfate A (GalNAc4S-GlcA) proteoglycan [extracellular] | several | - | SLC29A2 | -
HMR_7500 | chondroitin sulfate A (GalNAc4S-GlcA) proteoglycan [extracellular] -> chondroitin sulfate A (GalNAc4S-GlcA) proteoglycan [lysosome] | several | - | - | -
HMR_7511 | chondroitin sulfate B - dermatan sulfate (IdoA2S-GalNAc4S) proteoglycan [Golgi apparatus] -> chondroitin sulfate B - dermatan sulfate (IdoA2S-GalNAc4S) proteoglycan [extracellular] | several | - | - | -
HMR_7512 | chondroitin sulfate B - dermatan sulfate (IdoA2S-GalNAc4S) proteoglycan [extracellular] -> chondroitin sulfate B - dermatan sulfate (IdoA2S-GalNAc4S) proteoglycan [lysosome] | several | - | - | -
HMR_7523 | chondroitin sulfate C (GalNAc6S-GlcA) proteoglycan [Golgi apparatus] -> chondroitin sulfate C (GalNAc6S-GlcA) proteoglycan [extracellular] | several | - | - | -
HMR_7524 | chondroitin sulfate C (GalNAc6S-GlcA) proteoglycan [extracellular] -> chondroitin sulfate C (GalNAc6S-GlcA) proteoglycan [lysosome] | several | - | - | -
HMR_7539 | chondroitin sulfate D (GlcNAc6S-GlcA2S) proteoglycan [Golgi apparatus] -> chondroitin sulfate D (GlcNAc6S-GlcA2S) proteoglycan [extracellular] | several | - | - | -
HMR_7540 | chondroitin sulfate D (GlcNAc6S-GlcA2S) proteoglycan [extracellular] -> chondroitin sulfate D (GlcNAc6S-GlcA2S) proteoglycan [lysosome] | several | - | - | -
HMR_7555 | chondroitin sulfate E (GalNAc4,6diS-GlcA) proteoglycan [Golgi apparatus] -> chondroitin sulfate E (GalNAc4,6diS-GlcA) proteoglycan [extracellular] | several | - | - | -
HMR_7556 | chondroitin sulfate E (GalNAc4,6diS-GlcA) proteoglycan [extracellular] -> chondroitin sulfate E (GalNAc4,6diS-GlcA) proteoglycan [lysosome] | several | - | - | -
HMR_7579 | PA6 [Golgi apparatus] -> PA6 [extracellular] | several | - | - | -
HMR_7581 | PA6 [extracellular] -> PA6 [lysosome] | several | - | - | -
HMR_7583 | n2m2nmasn [Golgi apparatus] <-> n2m2nmasn [extracellular] | several | - | - | -
HMR_7584 | n2m2nmasn [extracellular] -> n2m2nmasn [lysosome] | several | - | - | -
HMR_7608 | 2-acetyl-1-alkyl-sn-glycero-3-phosphocholine [cytosol] <-> 2-acetyl-1-alkyl-sn-glycero-3-phosphocholine [extracellular] | several | - | - | -
HMR_7609 | 1-organyl-2-lyso-sn-glycero-3-phosphocholine [cytosol] <-> 1-organyl-2-lyso-sn-glycero-3-phosphocholine [extracellular] | several | - | - | -
HMR_7634 | 3 5-hydroxy-L-tryptophan [cytosol] + 2 ATP [cytosol] + 2 H2O [cytosol] -> 3 5-hydroxy-L-tryptophan [extracellular] + 2 ADP [cytosol] + 2 H+ [cytosol] + 2 Pi [cytosol] | several | - | SLC18A1 or SLC18A2 | -
HMR_7635 | 3 adrenaline [cytosol] + 2 ATP [cytosol] + 2 H2O [cytosol] -> 2 ADP [cytosol] + 3 adrenaline [extracellular] + 2 H+ [cytosol] + 2 Pi [cytosol] | several | - | SLC18A1 or SLC18A2 | -
HMR_9192 | adrenaline [cytosol] <-> adrenaline [extracellular] | several | - | SLC22A2 or LOC109245396 or SLC29A4 | -
HMR_7660 | apoC-lys [cytosol] <-> apoC-lys [extracellular] | several | - | - | -
HMR_7679 | 1-methylnicotinamide [cytosol] + ATP [cytosol] + H2O [cytosol] -> 1-methylnicotinamide [extracellular] + ADP [cytosol] + H+ [cytosol] + Pi [cytosol] | several | - | - | -
HMR_9618 | 1-methylnicotinamide [cytosol] <-> 1-methylnicotinamide [extracellular] | several | - | SLC22A2 or LOC109245396 | -
HMR_7680 | cys-gly [extracellular] + 2 H+ [extracellular] -> cys-gly [cytosol] + 2 H+ [cytosol] | several | - | SLC15A2 or SLC15A1 | -
HMR_7690 | PNP [cytosol] <-> PNP [extracellular] | several | - | - | -
HMR_7691 | ATP [cytosol] + cAMP [cytosol] + H2O [cytosol] -> ADP [cytosol] + cAMP [extracellular] + H+ [cytosol] + Pi [cytosol] | several | - | ABCC4 or ABCC5 or ENSPPRG00000013105 | -
HMR_7692 | ATP [cytosol] + cGMP [cytosol] + H2O [cytosol] -> ADP [cytosol] + cGMP [extracellular] + H+ [cytosol] + Pi [cytosol] | several | - | ABCC4 or ABCC5 or ENSPPRG00000013105 | -
HMR_7735 | heme [cytosol] <-> heme [extracellular] | several | - | SLC46A1 | 17129779
HMR_7774 | NAD+ [cytosol] -> NAD+ [extracellular] | several | - | - | -
HMR_7781 | ADP [cytosol] -> ADP [extracellular] | several | - | - | -
HMR_7787 | CTP [cytosol] -> CTP [extracellular] | several | - | - | -
HMR_7798 | CO [cytosol] <-> CO [extracellular] | several | - | - | -
HMR_7896 | ethanolamine [cytosol] <-> ethanolamine [extracellular] | several | - | - | -
HMR 7898 | ITP [cytosol] <-> ITP [extracellular] | several | - | - | -
HMR 7900 | dITP [cytosol] <-> dITP [extracellular] | several | - | - | -
HMR_7901 | hemoglobin [cytosol] <-> hemoglobin [extracellular] | several | - | - | 12883891, 12856180, 11023036, 1554704, 18021224, 4553030, 793184, 8725559, 8781017, 12739169
HMR_7904 | Na+ [extracellular] + selenate [extracellular] -> Na+ [cytosol] + selenate [cytosol] | several | - | SLC13A1 | -
HMR_7905 | ADP-ribose [cytosol] <-> ADP-ribose [extracellular] | several | - | CD38 | -
HMR 7906 | dihydroneopterin [cytosol] <-> dihydroneopterin [extracellular] | several | - | - | -
HMR_7961 | 6beta-hydroxytestosterone [cytosol] <-> 6beta-hydroxytestosterone [extracellular] | several | - | - | -
HMR_7967 | androsterone-glucuronide [cytosol] + ATP [cytosol] + H2O [cytosol] -> ADP [cytosol] + androsterone-glucuronide [extracellular] + H+ [cytosol] + Pi [cytosol] | several | - | ABCC1 | -
HMR_7975 | 5alpha-dihydrotestosterone-sulfate [cytosol] <-> 5alpha-dihydrotestosterone-sulfate [extracellular] | several | - | - | -
HMR_7979 | testosterone sulfate [cytosol] <-> testosterone sulfate [extracellular] | several | - | - | -
HMR_7982 | ATP [cytosol] + etiocholan-3alpha-ol-17-one 3-glucuronide [cytosol] + H2O [cytosol] -> ADP [cytosol] + etiocholan-3alpha-ol-17-one 3-glucuronide [extracellular] + H+ [cytosol] + Pi [cytosol] | several | - | ABCC1 | -
HMR_7986 | 16-glucuronide-estriol [cytosol] + ATP [cytosol] + H2O [cytosol] -> 16-glucuronide-estriol [extracellular] + ADP [cytosol] + H+ [cytosol] + Pi [cytosol] | several | - | ABCC1 | -
HMR_7990 | 5alpha-dihydrotestosterone-glucuronide [cytosol] + ATP [cytosol] + H2O [cytosol] -> 5alpha-dihydrotestosterone-glucuronide [extracellular] + ADP [cytosol] + H+ [cytosol] + Pi [cytosol] | several | - | ABCC1 | -
HMR_7994 | vitamin D2 [cytosol] <-> vitamin D2 [extracellular] | several | - | - | -
HMR_7997 | 25-hydroxyvitamin D2 [cytosol] <-> 25-hydroxyvitamin D2 [extracellular] | several | - | - | -
HMR_8010 | calcidiol [cytosol] <-> calcidiol [extracellular] | several | - | - | -
HMR 8023 | [protein]-L-lysine [cytosol] <-> [protein]-L-lysine [extracellular] | several | - | - | -
Peptide (Lysine) Nuclear Transport via Diffusion | [protein]-L-lysine [extracellular] <-> [protein]-L-lysine [nucleus] | several | 3.1.4.17 | - | -
HMR_8024 | [protein]-L-lysine [cytosol] <-> [protein]-L-lysine [nucleus] | several | - | - | -
HMR_8031 | debrisoquin [cytosol] <-> debrisoquin [extracellular] | several | - | SLC22A2 | -
HMR_8033 | 4-hydroxy-debrisoquine [cytosol] <-> 4-hydroxy-debrisoquine [extracellular] | several | - | - | -
HMR_8035 | 4-nitrocatechol [cytosol] <-> 4-nitrocatechol [extracellular] | several | - | - | -
HMR_8039 | coumarin [cytosol] <-> coumarin [extracellular] | several | - | - | -
HMR_8041 | umbelliferone [cytosol] <-> umbelliferone [extracellular] | several | - | - | -
HMR_8042 | antipyrine [cytosol] <-> antipyrine [extracellular] | several | - | - | -
HMR_8044 | edaravone [cytosol] <-> edaravone [extracellular] | several | - | - | -
HMR_8045 | omeprazole [cytosol] <-> omeprazole [extracellular] | several | - | - | -
HMR_8047 | 5-hydroxy-omeprazole [cytosol] <-> 5-hydroxy-omeprazole [extracellular] | several | - | - | -
HMR_8048 | paclitaxel [cytosol] <-> paclitaxel [extracellular] | several | - | - | -
HMR_8050 | 6-hydroxypaclitaxel [cytosol] <-> 6-hydroxypaclitaxel [extracellular] | several | - | - | -
HMR_8051 | tolbutamide [cytosol] <-> tolbutamide [extracellular] | several | - | - | -
HMR_8053 | 4-hydroxy-tolbutamide [cytosol] <-> 4-hydroxy-tolbutamide [extracellular] | several | - | - | -
HMR_8054 | nifedipine [cytosol] <-> nifedipine [extracellular] | several | - | - | -
HMR 8056 | hydroxy-nifedipine [cytosol] <-> hydroxy-nifedipine [extracellular] | several | - | - | -
HMR_8057 | ebastine [cytosol] <-> ebastine [extracellular] | several | - | - | -
HMR_8061 | hydroxylated-ebastine [cytosol] <-> hydroxylated-ebastine [extracellular] | several | - | - | -
HMR_8073 | deoxyribose [cytosol] <-> deoxyribose [extracellular] | several | - | - | -
HMR_8079 | 2-methylcitrate [cytosol] <-> 2-methylcitrate [extracellular] | several | - | - | -
HMR_8080 | 3,4-dihydroxyphenylethyleneglycol [cytosol] <-> 3,4-dihydroxyphenylethyleneglycol [extracellular] | several | - | - | -
HMR_8095 | norepinephrine sulfate [cytosol] -> norepinephrine sulfate [extracellular] | several | - | - | -
HMR_8101 | 4-nitrophenyl-sulfate [cytosol] <-> 4-nitrophenyl-sulfate [extracellular] | several | - | - | -
HMR_8103 | 4-pyridoxate [cytosol] + ATP [cytosol] + H2O [cytosol] -> 4-pyridoxate [extracellular] + ADP [cytosol] + H+ [cytosol] + Pi [cytosol] | several | - | - | -
HMR_8104 | 5-alpha-dihydrotestosterone [cytosol] <-> 5-alpha-dihydrotestosterone [extracellular] | several | - | - | -
HMR_8154 | gal-glcnac-gal-globoside [cytosol] <-> gal-glcnac-gal-globoside [extracellular] | several | - | - | -
HMR_8158 | sialyl(1,3)-sialyl(2,6)-galactosylgloboside [cytosol] <-> sialyl(1,3)-sialyl(2,6)-galactosylgloboside [extracellular] | several | - | - | -
HMR_8161 | sialyl(2,3)-sialyl(2,6)-galactosylgloboside [cytosol] <-> sialyl(2,3)-sialyl(2,6)-galactosylgloboside [extracellular] | several | - | - | -
HMR_8164 | disialylgalactosylgloboside [cytosol] <-> disialylgalactosylgloboside [extracellular] | several | - | - | -
HMR_8214 | digalactosylceramidesulfate [cytosol] <-> digalactosylceramidesulfate [extracellular] | several | - | - | -
HMR_8223 | fucosyl-galactosylgloboside [cytosol] <-> fucosyl-galactosylgloboside [extracellular] | several | - | - | -
HMR_8225 | acetyl-CoA [cytosol] <-> acetyl-CoA [Golgi apparatus] | several | - | SLC33A1 | -
HMR_8229 | 9-O-acetylated-GD3 [cytosol] <-> 9-O-acetylated-GD3 [extracellular] | several | - | - | -
HMR_8231 | 9-O-acetylated-GT3 [cytosol] <-> 9-O-acetylated-GT3 [extracellular] | several | - | - | -
HMR_8240 | sphinganine-1-phosphate [cytosol] <-> sphinganine-1-phosphate [extracellular] | several | - | - | -
HMR_8247 | sphingosylphosphorylcholine [cytosol] <-> sphingosylphosphorylcholine [extracellular] | several | - | - | -
HMR_8253 | galgalgalthcrm heparan sulfate [cytosol] <-> galgalgalthcrm heparan sulfate [extracellular] | several | - | - | -
HMR_8266 | fucacgalfucgalacglcgalgluside heparan sulfate [cytosol] <-> fucacgalfucgalacglcgalgluside heparan sulfate [extracellular] | several | - | - | -
HMR_8270 | fucgalfucgalacglcgalgluside heparan sulfate [cytosol] <-> fucgalfucgalacglcgalgluside heparan sulfate [extracellular] | several | - | - | -
HMR_8273 | glycolipid [cytosol] <-> glycolipid [extracellular] | several | - | - | -
HMR_8283 | galfuc12gal14acglcgalgluside heparan sulfate [cytosol] <-> galfuc12gal14acglcgalgluside heparan sulfate [extracellular] | several | - | - | -
HMR_8290 | type III A glycolipid [cytosol] <-> type III A glycolipid [extracellular] | several | - | - | -
HMR_8297 | type IIIAb [cytosol] <-> type IIIAb [extracellular] | several | - | - | -
HMR_8300 | galfucgalacglcgal14acglcgalgluside heparan sulfate [cytosol] <-> galfucgalacglcgal14acglcgalgluside heparan sulfate [extracellular] | several | - | - | -
HMR_8304 | galgalfucfucgalacglcgalacglcgal14acglcgalgluside heparan sulfate [cytosol] <-> galgalfucfucgalacglcgalacglcgal14acglcgalgluside heparan sulfate [extracellular] | several | - | - | -
HMR_8311 | fucfucfucgalacglc13galacglcgal14acglcgalgluside heparan sulfate [cytosol] <-> fucfucfucgalacglc13galacglcgal14acglcgalgluside heparan sulfate [extracellular] | several | - | - | -
HMR_8313 | fucfuc132galacglcgal14acglcgalgluside heparan sulfate [cytosol] <-> fucfuc132galacglcgal14acglcgalgluside heparan sulfate [extracellular] | several | - | - | -
HMR_8315 | fucfucfucgalacglcgal14acglcgalgluside heparan sulfate [cytosol] <-> fucfucfucgalacglcgal14acglcgalgluside heparan sulfate [extracellular] | several | - | - | -
HMR_8321 | IV3Neu5Ac,III4Fuc-Lc4Cer [cytosol] <-> IV3Neu5Ac,III4Fuc-Lc4Cer [extracellular] | several | - | - | -
HMR_8324 | lacto-N-fucopentaosyl-III-ceramide [cytosol] <-> lacto-N-fucopentaosyl-III-ceramide [extracellular] | several | - | - | -
HMR_8329 | 3,8-LD1 [cytosol] <-> 3,8-LD1 [extracellular] | several | - | - | -
HMR_8336 | III3Fuc-nLc6Cer [cytosol] <-> III3Fuc-nLc6Cer [extracellular] | several | - | - | -
HMR_8339 | VI3NeuAc-nLc6Cer [cytosol] <-> VI3NeuAc-nLc6Cer [extracellular] | several | - | - | -
HMR_8340 | L-arabinose [cytosol] <-> L-arabinose [extracellular] | several | - | - | -
HMR_8343 | L-arabitol [cytosol] -> L-arabitol [extracellular] | several | - | - | -
HMR 8374 | chitin-component [cytosol] <-> chitin-component [extracellular] | several | - | - | -
HMR_8408 | H2O2 [cytosol] <-> H2O2 [extracellular] | several | - | - | -
HMR_8420 | 2,6-dimethylheptanoyl-carnitine [cytosol] <-> 2,6-dimethylheptanoyl-carnitine [extracellular] | several | - | - | -
HMR_8520 | 1-alkyl-2-lysoglycerol-3-phosphocholine [cytosol] <-> 1-alkyl-2-lysoglycerol-3-phosphocholine [extracellular] | several | - | - | -
HMR_8536 | tyramine-O-sulfate [cytosol] -> tyramine-O-sulfate [extracellular] | several | - | - | -
HMR 8567 | maltodecaose [cytosol] <-> maltodecaose [extracellular] | several | - | - | -
HMR_8593 | androsterone [cytosol] <-> androsterone [extracellular] | several | - | - | -
HMR_8595 | limonene [cytosol] <-> limonene [extracellular] | several | - | - | -
HMR_8597 | (-)-trans-carveol [cytosol] <-> (-)-trans-carveol [extracellular] | several | - | - | -
HMR_8599 | perillyl alcohol [cytosol] <-> perillyl alcohol [extracellular] | several | - | - | -
HMR_8600 | (+)-alpha-pinene [cytosol] <-> (+)-alpha-pinene [extracellular] | several | - | - | -
HMR_8602 | alpha-pinene-oxide [cytosol] <-> alpha-pinene-oxide [extracellular] | several | - | - | -
HMR_8612 | aquacob(III)alamin [extracellular] -> aquacob(III)alamin [cytosol] | several | - | - | -
HMR_8636 | cytosine [cytosol] <-> cytosine [extracellular] | several | - | SLC29A2 | -
HMR_8678 | cortisol [cytosol] <-> cortisol [extracellular] | several | - | - | -
HMR_8679 | corticosterone [cytosol] <-> corticosterone [extracellular] | several | - | - | -
HMR_8686 | 3-mercaptolactate-cysteine-disulfide [cytosol] -> 3-mercaptolactate-cysteine-disulfide [extracellular] | several | - | - | -
HMR_8696 | beta-carotene [cytosol] <-> beta-carotene [extracellular] | several | - | - | -
HMR_8723 | dopamine-3-O-sulfate [cytosol] -> dopamine-3-O-sulfate [extracellular] | several | - | - | -
HMR_8732 | 3 Na+ [extracellular] + selenate [extracellular] -> 3 Na+ [cytosol] + selenate [cytosol] | several | - | SLC13A1 | -
HMR_8760 | D-tagatose [extracellular] -> D-tagatose [cytosol] | several | - | - | -
HMR_8797 | phenylacetylglutamine [cytosol] <-> phenylacetylglutamine [extracellular] | several | - | - | -
HMR_8846 | dehydroascorbic acid [cytosol] <-> dehydroascorbic acid [extracellular] | several | - | SLC2A4 or SLC2A1 | -
HMR_8849 | 3,5,3-triiodothyronine-4-sulfate [cytosol] -> 3,5,3-triiodothyronine-4-sulfate [extracellular] | several | - | - | -
HMR_8850 | ATP [cytosol] + H2O [cytosol] + testosterone glucuronide [cytosol] -> ADP [cytosol] + H+ [cytosol] + Pi [cytosol] + testosterone glucuronide [extracellular] | several | - | ABCC1 | -
HMR_8852 | testosterone [cytosol] <-> testosterone [extracellular] | several | - | - | -
HMR_8853 | 3 Na+ [extracellular] + thiosulfate [extracellular] -> 3 Na+ [cytosol] + thiosulfate [cytosol] | several | - | SLC13A1 | -
HMR_8854 | thromboxane A2 [cytosol] <-> thromboxane A2 [extracellular] | several | - | - | -
HMR_8863 | 12-hydroxydodecanoic acid [cytosol] <-> 12-hydroxydodecanoic acid [extracellular] | several | - | - | -
HMR_8864 | 14-hydroxytetradecanoic acid [cytosol] <-> 14-hydroxytetradecanoic acid [extracellular] | several | - | - | -
HMR_8865 | 16-hydroxyhexadecanoic acid [cytosol] <-> 16-hydroxyhexadecanoic acid [extracellular] | several | - | - | -
HMR_8866 | 19-hydroxytestosterone [cytosol] <-> 19-hydroxytestosterone [extracellular] | several | - | - | -
HMR_8869 | aflatoxin B1-exo-8,9-epoxide [cytosol] <-> aflatoxin B1-exo-8,9-epoxide [extracellular] | several | - | - | -
HMR_8870 | estradiol-17beta [cytosol] <-> estradiol-17beta [extracellular] | several | - | - | -
HMR_8873 | IV3NeuAc,III3Fuc-nLc4Cer [cytosol] <-> IV3NeuAc,III3Fuc-nLc4Cer [extracellular] | several | - | - | -
HMR_8878 | globoside [cytosol] <-> globoside [extracellular] | several | - | - | -
HMR_8881 | GD1beta [cytosol] <-> GD1beta [extracellular] | several | - | - | -
HMR_8883 | GD1c [cytosol] <-> GD1c [extracellular] | several | - | - | -
HMR_8889 | betaine [extracellular] + 2 Na+ [extracellular] -> betaine [cytosol] + 2 Na+ [cytosol] | several | - | SLC6A12 | -
HMR_8892 | ATP [cytosol] + H2O [cytosol] + K+ [extracellular] -> ADP [cytosol] + H+ [cytosol] + K+ [cytosol] + Pi [cytosol] | several | 3.6.3.10 | (ATP4B and ATP4A) or (ATP12A and ATP4B) | -
HMR_8893 | glycerate [cytosol] -> glycerate [extracellular] | several | - | - | -
HMR_8896 | GP1calpha [cytosol] <-> GP1calpha [extracellular] | several | - | - | -
HMR_8898 | GP1c [cytosol] <-> GP1c [extracellular] | several | - | - | -
HMR_8899 | GQ1balpha [cytosol] <-> GQ1balpha [extracellular] | several | - | - | -
HMR_8901 | GQ1b [cytosol] <-> GQ1b [extracellular] | several | - | - | -
HMR_8903 | GT1a [cytosol] <-> GT1a [extracellular] | several | - | - | -
HMR_8905 | 4-hydroxy-17beta-estradiol [cytosol] <-> 4-hydroxy-17beta-estradiol [extracellular] | several | - | - | -
HMR_8907 | 4-hydroxyphenylacetate [cytosol] <-> 4-hydroxyphenylacetate [extracellular] | several | - | - | -
HMR_8913 | lactose [Golgi apparatus] -> lactose [cytosol] | several | - | - | -
HMR_8763 | lactose [cytosol] <-> lactose [lysosome] | several | - | - | -
HMR_8925 | Na+ [extracellular] + NH3 [cytosol] -> Na+ [cytosol] + NH3 [extracellular] | several | - | SLC9A3 or SLC9A2 or SLC9A1 | -
HMR_8927 | (1R,2S)-naphthalene 1,2-oxide [cytosol] <-> (1R,2S)-naphthalene 1,2-oxide [extracellular] | several | - | - | -
HMR_8931 | progesterone [cytosol] <-> progesterone [extracellular] | several | - | - | -
HMR_9173 | XTP [cytosol] <-> XTP [extracellular] | several | - | - | -
HMR 9175 | itaconate [cytosol] <-> itaconate [extracellular] | several | - | - | -
HMR 9176 | estriol [cytosol] <-> estriol [extracellular] | several | - | - | -
HMR_9182 | D-arginine [cytosol] <-> D-arginine [extracellular] | several | - | - | -
HMR_9183 | ADP-glucose [cytosol] <-> ADP-glucose [extracellular] | several | - | - | -
HMR 9184 | ADP-mannose [cytosol] <-> ADP-mannose [extracellular] | several | - | - | -
HMR 9185 | D-ribulose [cytosol] <-> D-ribulose [extracellular] | several | - | - | -
HMR 9187 | glucose-1,6-bisphosphate [cytosol] <-> glucose-1,6-bisphosphate [extracellular] | several | - | - | -
HMR 9188 | hyodeoxycholate [cytosol] <-> hyodeoxycholate [extracellular] | several | - | - | -
HMR 9189 | glycodeoxycholate [cytosol] <-> glycodeoxycholate [extracellular] | several | - | - | -
HMR_9193 | agmatine [cytosol] <-> agmatine [extracellular] | several | - | SLC22A2 | -
HMR_9196 | Fe3+ [extracellular] -> Fe3+ [cytosol] | several | - | HEPH or SLC40A1 | -
HMR 9608 | lipoic acid [extracellular] + 2 Na+ [extracellular] -> lipoic acid [cytosol] + 2 Na+ [cytosol] | several | - | SLC5A6 | -
Na+/succinate symporter | Na+ [extracellular] + succinate [extracellular] -> Na+ [cytosol] + succinate [cytosol] | several | - | SLC13A2 | -
HMR_9636 | L-iduronic acid [cytosol] -> L-iduronic acid [extracellular] | several | - | - | -
HMR_9637 | 5-deoxyadenosine [cytosol] <-> 5-deoxyadenosine [extracellular] | several | - | - | -
HMR 9638 | 4-aminobutanal [cytosol] <-> 4-aminobutanal [extracellular] | several | - | - | -
HMR 9639 | alloxan [cytosol] <-> alloxan [extracellular] | several | - | - | -
HMR_9641 | sphingosine [cytosol] <-> sphingosine [extracellular] | several | - | - | -
HMR 9642 | ADP-ribose-2-phosphate [cytosol] <-> ADP-ribose-2-phosphate [extracellular] | several | - | - | -
HMR_9643 | G00040 [cytosol] <-> G00040 [extracellular] | several | - | - | -
HMR 9644 | G00079 [cytosol] <-> G00079 [extracellular] | several | - | - | -
HMR_9645 | G00082 [cytosol] <-> G00082 [extracellular] | several | - | - | -
HMR 9647 | V3(NeuAc)2-Gb5Cer [cytosol] <-> V3(NeuAc)2-Gb5Cer [extracellular] | several | - | - | -
HMR_9651 | G00086 [cytosol] <-> G00086 [extracellular] | several | - | - | -
HMR 9652 | homovanillate [cytosol] -> homovanillate [extracellular] | several | - | - | -
HMR 9656 | 4-hydroxyretinoic acid [cytosol] <-> 4-hydroxyretinoic acid [extracellular] | several | - | - | -
HMR 9657 | 3-deoxy-D-glycero-D-galacto-2-nonulosonic acid [cytosol] <-> 3-deoxy-D-glycero-D-galacto-2-nonulosonic acid [extracellular] | several | - | - | -
HMR_9659 | eumelanin [cytosol] <-> eumelanin [extracellular] | several | - | - | -
HMR 9720 | dolichol [cytosol] -> dolichol [extracellular] | several | - | - | -
HMR_9728 | glycogen [cytosol] <-> glycogen [extracellular] | several | - | - | -
HMR_4312 | D-glucitol [cytosol] <-> D-glucitol [extracellular] | several | - | COPG2 or COPG1 or COPB1 or ARCN1 or COPA or COPE or COPB2 | -
HMR_8430 | creatine-phosphate [mitochondria] -> creatine-phosphate [cytosol] | several | - | - | -
Transport of Creatine Phosphate, Extracellular (Assumed Diffusion) | creatine-phosphate [cytosol] <-> creatine-phosphate [extracellular] | several | - | - | -
HMR_8070 | (S)-3-sulfolactate [mitochondria] -> (S)-3-sulfolactate [cytosol] | several | - | - | -
HMR_8071 | (S)-3-sulfolactate [cytosol] -> (S)-3-sulfolactate [extracellular] | several | - | - | -
HMR_9015 | SAM [cytosol] -> SAM [mitochondria] | several | - | SLC25A26 | 14674884
HMR 9019 | CDP [cytosol] -> CDP [mitochondria] | several | - | - | -
HMR_9020 | FAD [cytosol] -> FAD [mitochondria] | several | - | SLC25A32 | 32166001
HMR 0166 | pentanoyl-CoA [cytosol] <-> pentanoyl-CoA [mitochondria] | several | - | - | -
HMR 0172 | heptanoyl-CoA [cytosol] <-> heptanoyl-CoA [mitochondria] | several | - | - | -
HMR_0175 | octanoyl-CoA [cytosol] <-> octanoyl-CoA [mitochondria] | several | - | - | -
HMR 0178 | nonanoyl-CoA [cytosol] <-> nonanoyl-CoA [mitochondria] | several | - | - | -
HMR 0182 | decanoyl-CoA [cytosol] <-> decanoyl-CoA [mitochondria] | several | - | - | -
HMR 0185 | undecanoyl-CoA [cytosol] <-> undecanoyl-CoA [mitochondria] | several | - | - | -
HMR_0578 | acyl-CoA pool [cytosol] -> acyl-CoA pool [mitochondria] | several | - | - | 1550861
HMR 0587 | CL pool [cytosol] <-> CL pool [mitochondria] | several | - | - | -
HMR 0962 | 5(S)-HPETE [cytosol] <-> 5(S)-HPETE [mitochondria] | several | - | - | -
HMR_1145 | 5-oxo-6-trans-LTB4 [cytosol] <-> 5-oxo-6-trans-LTB4 [mitochondria] | several | - | - | -
HMR_1173 | 3-oxo-10(R)-hydroxy-octadeca-(6E,8E,12Z)-trienoate [cytosol] <-> 3-oxo-10(R)-hydroxy-octadeca-(6E,8E,12Z)-trienoate [mitochondria] | several | - | - | -
HMR_1187 | 5-oxo-(6E)-12-epi-LTB4 [cytosol] <-> 5-oxo-(6E)-12-epi-LTB4 [mitochondria] | several | - | - | -
HMR_1215 | 3-oxo-10(S)-hydroxy-octadeca-(6E,8E,12Z)-trienoate [cytosol] <-> 3-oxo-10(S)-hydroxy-octadeca-(6E,8E,12Z)-trienoate [mitochondria] | several | - | - | -
HMR 1243 | 20-COOH-10,11-dihydro-LTB4 [cytosol] <-> 20-COOH-10,11-dihydro-LTB4 [mitochondria] | several | - | - | -
HMR_1267 | 10,11-dihydro-LTB4-CoA [cytosol] -> 10,11-dihydro-LTB4-CoA [mitochondria] | several | - | - | -
HMR 1284 | 10,11-dihydro-12-epi-LTB4 [cytosol] <-> 10,11-dihydro-12-epi-LTB4 [mitochondria] | several | - | - | -
HMR_1572 | HMG-CoA [cytosol] <-> HMG-CoA [mitochondria] | several | - | - | -
HMR_1602 | 5beta-cholestan-3alpha,7alpha,12alpha-triol [cytosol] <-> 5beta-cholestan-3alpha,7alpha,12alpha-triol [mitochondria] | several | - | - | 12543708
HMR_1925 | cholesterol-STAR [cytosol] <-> cholesterol-STAR [mitochondria] | several | - | - | -
HMR_1930 | isocaproic-aldehyde [mitochondria] -> isocaproic-aldehyde [cytosol] | several | - | - | -
HMR_8100 | isocaproic-aldehyde [cytosol] <-> isocaproic-aldehyde [extracellular] | several | - | - | -
4-Methylpentanal Transport, Endoplasmatic Reticulum | isocaproic-aldehyde [cytosol] <-> isocaproic-aldehyde [endoplasmic reticulum] | several | - | - | 8428987
HMR_1936 | pregnenolone [cytosol] <-> pregnenolone [mitochondria] | several | - | - | -
HMR_1994 | 11-deoxycortisol [cytosol] -> 11-deoxycortisol [mitochondria] | several | - | - | 15583024
HMR_1997 | cortisol [cytosol] <-> cortisol [mitochondria] | several | - | - | -
HMR_2008 | 11-deoxycorticosterone [cytosol] -> 11-deoxycorticosterone [mitochondria] | several | - | - | 15583024
HMR_2012 | aldosterone [mitochondria] -> aldosterone [cytosol] | several | - | - | -
HMR_2013 | aldosterone [cytosol] <-> aldosterone [extracellular] | several | - | - | -
HMR_2065 | estrone-2,3-quinone [cytosol] <-> estrone-2,3-quinone [mitochondria] | several | - | - | -
HMR_2080 | estrone-3,4-quinone [cytosol] <-> estrone-3,4-quinone [mitochondria] | several | - | - | -
HMR_2094 | 17beta-estradiol-3,4-quinone [cytosol] + H+ [inner mitochondria] -> 17beta-estradiol-3,4-quinone [mitochondria] + H+ [mitochondria] | several | - | - | -
HMR_2105 | 17beta-estradiol-2,3-quinone [cytosol] <-> 17beta-estradiol-2,3-quinone [mitochondria] | several | - | - | -
HMR_3762 | 2-methyl-3-oxopropanoate [cytosol] <-> 2-methyl-3-oxopropanoate [mitochondria] | several | - | - | -
HMR_3789 | methylmalonate [cytosol] <-> methylmalonate [mitochondria] | several | - | - | -
HMR_3818 | L-glutamate 5-semialdehyde [cytosol] <-> L-glutamate 5-semialdehyde [mitochondria] | several | - | - | -
HMR_3946 | H2O2 [cytosol] <-> H2O2 [mitochondria] | several | - | - | -
HMR_3954 | aminoacetone [mitochondria] -> aminoacetone [cytosol] | several | - | - | -
Assumed Passive Diffusion into Extracellular Space | aminoacetone [extracellular] <-> aminoacetone [cytosol] | several | - | - | -
HMR_4205 | thiamin-PP [cytosol] + H+ [inner mitochondria] -> H+ [mitochondria] + thiamin-PP [mitochondria] | several | - | - | -
HMR 4266 | nicotinamide D-ribonucleotide [cytosol] <-> nicotinamide D-ribonucleotide [mitochondria] | several | - | - | -
HMR_4684 | phenylacetaldehyde [cytosol] + H+ [inner mitochondria] -> H+ [mitochondria] + phenylacetaldehyde [mitochondria] | several | - | - | -
Intracellular Transport of Pacald | phenylacetaldehyde [cytosol] <-> phenylacetaldehyde [mitochondria] | several | - | - | -
HMR_4720 | pantetheine [cytosol] <-> pantetheine [mitochondria] | several | - | - | -
HMR_4729 | N-pantothenoylcysteine [cytosol] <-> N-pantothenoylcysteine [mitochondria] | several | - | - | -
HMR_4754 | protoporphyrinogen IX [cytosol] -> protoporphyrinogen IX [mitochondria] | several | - | ABCB6 | -
HMR 4756 | protoporphyrin [cytosol] <-> protoporphyrin [mitochondria] | several | - | ABCB6 | -
HMR_4760 | heme [cytosol] <-> heme [mitochondria] | several | - | ABCB6 | 17785948
HMR_4843 | GDP [cytosol] + GTP [mitochondria] <-> GDP [mitochondria] + GTP [cytosol] | several | - | ALDH1A3 or ALDH3B2 or ALDH3A1 | 11078702
HMR_4850 | dUMP [mitochondria] -> dUMP [cytosol] | several | - | - | 12657464, 14519855, 16194150
HMR_7859 | dUMP [cytosol] <-> dUMP [nucleus] | several | - | - | -
HMR_4874 | NH3 [cytosol] <-> NH3 [mitochondria] | several | - | - | 3888072
HMR_4888 | H2O [cytosol] <-> H2O [mitochondria] | several | - | AQP8 | 3888072, 4684694
HMR_4898 | O2 [cytosol] <-> O2 [mitochondria] | several | - | - | -
HMR_4905 | ATP [cytosol] + Pi [mitochondria] -> ATP [mitochondria] + Pi [cytosol] | several | - | - | 8132483
HMR_4914 | CoA [cytosol] <-> CoA [mitochondria] | several | - | SLC25A16 or SLC25A42 | 14598172, 19429682
HMR_4922 | CO2 [cytosol] <-> CO2 [mitochondria] | several | - | - | 3888072, 911815
HMR_4951 | urea [cytosol] <-> urea [mitochondria] | several | - | AQP9 | 10505683, 10747366, 11546670, 12571750, 12856182, 8514890, 9124577
HMR_4979 | thymine [cytosol] -> thymine [mitochondria] | several | - | - | 12838422, 168203, 3728675, 8438778, 12006583, 14747464, 16595656, 17187757, 17279066, 6778226, 7479738, 7419607, 1260500
HMR_4998 | dGMP [mitochondria] -> dGMP [cytosol] | several | - | - | -
HMR_8492 | dGMP [cytosol] <-> dGMP [lysosome] | several | - | - | -
HMR_5014 | dihydrothymine [mitochondria] -> dihydrothymine [cytosol] | several | - | - | 1260500
Transport of 5, 6-Dihydrothymine, Sodium Symport | dihydrothymine [cytosol] + Na+ [cytosol] <-> Na+ [extracellular] + dihydrothymine [extracellular] | several | 3.1.1.4 | - | -
Transport of 5, 6-Dihydrothymine, Diffusion | dihydrothymine [cytosol] <-> dihydrothymine [extracellular] | several | 3.1.1.4 | - | -
HMR_5022 | NH4+ [cytosol] <-> NH4+ [mitochondria] | several | - | RHCG or RHBG or RHAG | -
HMR_5036 | guanosine [mitochondria] -> guanosine [cytosol] | several | - | SLC29A1 | 12838422, 12006583, 14747464, 16595656, 17187757, 17279066, 7479738
HMR_5037 | guanosine [cytosol] <-> guanosine [extracellular] | several | - | SLC29A2 or SLC29A1 | 12838422, 12006583, 14747464, 16595656, 17187757, 17279066, 7479738
HMR_5129 | guanosine [extracellular] + Na+ [extracellular] -> guanosine [cytosol] + Na+ [cytosol] | several | - | SLC28A3 | 12856181, 10772724
HMR_7729 | guanosine [cytosol] <-> guanosine [lysosome] | several | - | SLC29A3 | -
Guanosine Transport in via Proton Symport Reversible | guanosine [extracellular] + H+ [extracellular] <-> guanosine [cytosol] + H+ [cytosol] | several | - | SLC28A3 | -
HMR_6360 | guanosine [extracellular] + 2 Na+ [extracellular] -> guanosine [cytosol] + 2 Na+ [cytosol] | several | - | SLC28A3 | 12856181
HMR_5043 | Pi [cytosol] + H+ [inner mitochondria] -> H+ [mitochondria] + Pi [mitochondria] | several | - | SLC25A3 | 14598172, 18406340, 2670944, 8132483
HMR_5222 | mitoApo-[ACP] [cytosol] -> mitoApo-[ACP] [mitochondria] | several | - | - | -
HMR_5223 | mitothioredoxin [cytosol] -> mitothioredoxin [mitochondria] | several | - | - | -
HMR_5225 | STAR [mitochondria] -> STAR [cytosol] | several | - | - | -
HMR_5224 | STAR [cytosol] -> STAR [lysosome] | several | - | - | -
HMR_5227 | apocytochrome-C [cytosol] <-> apocytochrome-C [mitochondria] | several | - | - | -
HMR_5304 | dTMP [cytosol] <-> dTMP [mitochondria] | several | - | - | 17124168
HMR_5361 | propanoyl-CoA [cytosol] <-> propanoyl-CoA [mitochondria] | several | - | - | -
HMR_6328 | ADP [cytosol] + ATP [mitochondria] <-> ADP [mitochondria] + ATP [cytosol] | several | - | ENSPPRG00000001564 or ENSPPRG00000009708 or SLC25A4 | 1459, 18406340, 8132483, 14598172
HMR_6338 | ATP [mitochondria] + dATP [cytosol] -> ATP [cytosol] + dATP [mitochondria] | several | - | SLC25A19 | 14598172
HMR_6339 | ATP [mitochondria] + dGTP [cytosol] -> ATP [cytosol] + dGTP [mitochondria] | several | - | SLC25A19 | 14598172
HMR_6340 | ATP [mitochondria] + dUTP [cytosol] -> ATP [cytosol] + dUTP [mitochondria] | several | - | SLC25A19 | 14598172
HMR_6341 | ADP [mitochondria] + dATP [cytosol] -> ADP [cytosol] + dATP [mitochondria] | several | - | SLC25A19 | 14598172
HMR_6342 | ADP [mitochondria] + dGTP [cytosol] -> ADP [cytosol] + dGTP [mitochondria] | several | - | SLC25A19 | 14598172
HMR_6343 | ADP [mitochondria] + dUTP [cytosol] -> ADP [cytosol] + dUTP [mitochondria] | several | - | SLC25A19 | 14598172
HMR 6408 | dihydrolipoamide [cytosol] + H+ [inner mitochondria] -> dihydrolipoamide [mitochondria] + H+ [mitochondria] | several | - | - | -
HMR_6438 | 3-carboxy-alpha-chromanol [cytosol] <-> 3-carboxy-alpha-chromanol [mitochondria] | several | - | - | -
HMR_6454 | gamma-carboxyethyl-hydroxychroman [mitochondria] -> gamma-carboxyethyl-hydroxychroman [cytosol] | several | - | - | -
HMR_6455 | 5-carboxy-gamma-chromanol [mitochondria] + H+ [mitochondria] -> 5-carboxy-gamma-chromanol [cytosol] + H+ [cytosol] | several | - | - | -
HMR_6469 | 13-carboxy-gamma-tocopherol [cytosol] -> 13-carboxy-gamma-tocopherol [mitochondria] | several | - | - | -
HMR_6513 | FAD [mitochondria] + FADH2 [cytosol] <-> FAD [cytosol] + FADH2 [mitochondria] | several | - | - | -